One subsystem of EMBL GEMs Terracidiphilus gabretensis S55, a genome-scale metabolic model of Terracidiphilus gabretensis S55: 9 reactions and 8 genes.
The model file names no subsystems; reactions are grouped by the subsystem or pathway that their identifiers have in BiGG, VMH, KEGG or MetaCyc, so a group may be only a fragment of its pathway.

1. Futalosine synthase
   Chorismate + H+ + IMP + Phosphoenolpyruvate => CO2 + 2 Phosphate + Pyruvate + Futalosine  (cytosol)

2. Futalosine hydrolase, EC 3.2.2.26
   H2O + Futalosine => Hypoxanthine + De-hypoxanthine futalosine  (cytosol)

3. Dehypoxanthinylfutalosine cyclase
   2 S-Adenosyl-L-methionine + 2 Flavodoxin reduced + De-hypoxanthine futalosine => 2 5'-Deoxyadenosine + 2 Flavodoxin semi oxidized + 2 L-Methionine + Cyclic de-hypoxanthine futalosine  (cytosol)
   Genes: WP_058185315.1 or WP_058189051.1

4. 1,4-dihydroxy-6-naphthoate synthase
   Cyclic de-hypoxanthine futalosine => 1,4-Dihydroxy-2-naphthoate + D-Glyceraldehyde  (cytosol)
   Genes: WP_082661722.1

5. 5,10-methylenetetrahydrofolate reductase (FADH2), EC 1.7.99.5
   Flavin adenine dinucleotide reduced + H+ + 5,10-Methylenetetrahydrofolate => 5-Methyltetrahydrofolate + Flavin adenine dinucleotide oxidized  (cytosol)
   Genes: WP_058189545.1

6. Phosphopantothenate-cysteine ligase, EC 6.3.2.5
   D-4'-Phosphopantothenate + CTP + L-Cysteine => N-((R)-4-Phosphopantothenoyl)-L-cysteine + CDP + H+ + Phosphate  (cytosol)
   Genes: WP_058185371.1

7. Oxygen Independent coproporphyrinogen-III oxidase
   2 S-Adenosyl-L-methionine + Coproporphyrinogen III + 2 Nicotinamide adenine dinucleotide phosphate - reduced + 2 Ferredoxin (oxidized form 4:2) => 2 CO2 + 2 5'-Deoxyadenosine + 2 H+ + 2 L-Methionine + 2 Nicotinamide adenine dinucleotide phosphate + Protoporphyrinogen IX + 2 Ferredoxin (reduced form 4:2)  (cytosol)
   Genes: WP_058186145.1

8. 2C-methyl-D-erythritol 2,4 cyclodiphosphate dehydratase
   2-C-methyl-D-erythritol 2,4-cyclodiphosphate + H+ + Ferredoxin (reduced form 4:2) => 1-hydroxy-2-methyl-2-(E)-butenyl 4-diphosphate + H2O + Ferredoxin (oxidized form 4:2)  (cytosol)
   Genes: WP_058185529.1

9. Protoporphyrinogen oxidase (anaerobic, FAD)
   3 Flavin adenine dinucleotide oxidized + Protoporphyrinogen IX => 3 Flavin adenine dinucleotide reduced + Protoporphyrin  (cytosol)
   Genes: WP_058187564.1

Genes: WP_058186145.1, WP_082661722.1, WP_058185315.1, WP_058189051.1, WP_058185529.1, WP_058189545.1, WP_058185371.1, WP_058187564.1

Subsystem: Vitamins and Cofactor Biosynthesis